Urate degradation in Duganella phyllosphaerae

Class: Purine metabolism. Proteins placed by automatic annotation (unreviewed entries).

Other members. Genes: hyuC (DUPY_53820, A0A1E7W433)
